L-arginine biosynthesis in Rubrobacter taiwanensis

Class: Amino-acid biosynthesis. Proteins placed by automatic annotation (unreviewed entries).

Sub-pathway: N(2)-acetyl-L-ornithine from L-glutamate
Step 1 of 4: amino-acid N-acetyltransferase (EC 2.3.1.1); glutamate N-acetyltransferase (EC 2.3.1.35). Genes: argJ (E0L93_09315, A0A4R1BIJ5)
  L-glutamate + acetyl-CoA = N-acetyl-L-glutamate + CoA + H(+) [RHEA:24292]
  N(2)-acetyl-L-ornithine + L-glutamate = N-acetyl-L-glutamate + L-ornithine [RHEA:15349]
Step 2 of 4: acetylglutamate kinase (EC 2.7.2.8). Genes: argB (E0L93_09320, A0A4R1BHY3)
  N-acetyl-L-glutamate + ATP = N-acetyl-L-glutamyl 5-phosphate + ADP [RHEA:14629]
Step 3 of 4: N-acetyl-gamma-glutamyl-phosphate reductase (EC 1.2.1.38). Genes: argC (E0L93_09310, A0A4R1BI36)
  N-acetyl-L-glutamate 5-semialdehyde + phosphate + NADP(+) = N-acetyl-L-glutamyl 5-phosphate + NADPH + H(+) [RHEA:21588]
Step 4 of 4: acetylornithine transaminase (EC 2.6.1.11). Genes: argD (E0L93_09325, A0A4R1BHZ0)
  N(2)-acetyl-L-ornithine + 2-oxoglutarate = N-acetyl-L-glutamate 5-semialdehyde + L-glutamate [RHEA:18049]

Sub-pathway: carbamoyl phosphate from bicarbonate
Step 1 of 1: carbamoyl-phosphate synthase (glutamine-hydrolyzing) (EC 6.3.5.5). Genes: carA (E0L93_07050, A0A4R1BJ86)
  hydrogencarbonate + L-glutamine + 2 ATP + H2O = carbamoyl phosphate + L-glutamate + 2 ADP + phosphate + 2 H(+) [RHEA:18633]
  L-glutamine + H2O = L-glutamate + NH4(+) [RHEA:15889]
Step 1 of 1: carbamoyl-phosphate synthase (glutamine-hydrolyzing) (EC 6.3.5.5); carbamoyl-phosphate synthase (ammonia) (EC 6.3.4.16). Genes: carB (E0L93_07045, A0A4R1BJ06)
  hydrogencarbonate + L-glutamine + 2 ATP + H2O = carbamoyl phosphate + L-glutamate + 2 ADP + phosphate + 2 H(+) [RHEA:18633]
  hydrogencarbonate + NH4(+) + 2 ATP = carbamoyl phosphate + 2 ADP + phosphate + 2 H(+) [RHEA:18029]

Sub-pathway: L-arginine from L-ornithine and carbamoyl phosphate
Step 2 of 3: argininosuccinate synthase (EC 6.3.4.5). Genes: argG (E0L93_09300, A0A4R1BIF9)
  L-citrulline + L-aspartate + ATP = 2-(N(omega)-L-arginino)succinate + AMP + diphosphate + H(+) [RHEA:10932]
Step 3 of 3: argininosuccinate lyase (EC 4.3.2.1). Genes: argH (E0L93_09665, A0A4R1BI61)
  2-(N(omega)-L-arginino)succinate = fumarate + L-arginine [RHEA:24020]

Not placed at a step:
Other members. Genes: argR (E0L93_09305, A0A4R1BI06)
